MapMan bin: Redox homeostasis > thiol-based redox regulation > thioredoxin activities > plastidial thioredoxin (CDSP32)
Species: Daucus carota
Database: MapMan bin assignment (PLAZA 5.0)
Identifier: 10.4.3.10
Parent bin: Redox homeostasis > thiol-based redox regulation > thioredoxin activities

Genes assigned to this bin (1):
- DCAR_009514
